MapMan bin: Phytohormone action > signalling peptides > NCRP (non-cysteine-rich-peptide) category > PNP-peptide activity > PNP precursor polypeptide
Species: Lotus japonicus
Database: MapMan bin assignment (PLAZA 5.0)
Identifier: 11.10.1.12.1
Parent bin: Phytohormone action > signalling peptides > NCRP (non-cysteine-rich-peptide) category > PNP-peptide activity

Genes assigned to this bin (3):
- Lj4g0019246
- Lj1g0017648
- Lj1g0004943
